L-kynurenine degradation in Alkalibacillus haloalkaliphilus

Class: Amino-acid degradation. Proteins placed by automatic annotation (unreviewed entries).

Sub-pathway: L-alanine and anthranilate from L-kynurenine
Step 1 of 1: kynureninase (EC 3.7.1.3). Genes: kynU (AHA02nite_01500, A0A511VZV8)
  L-kynurenine + H2O = anthranilate + L-alanine + H(+) [RHEA:16813]
  3-hydroxy-L-kynurenine + H2O = 3-hydroxyanthranilate + L-alanine + H(+) [RHEA:25143]
